Terpenoid backbone biosynthesis in Roseburia intestinalis ERR1022474
Subsystem of AGORA2 Roseburia intestinalis ERR1022474, a genome-scale metabolic model of Roseburia intestinalis ERR1022474, version 2.01. It holds 14 reactions and 11 genes.

1. 1-deoxy-D-xylulose 5-phosphate synthase, EC 4.1.3.37
   Glyceraldehyde 3-phosphate + H+ + Pyruvate => CO2 + 1-deoxy-D-xylulose 5-phosphate  (cytosol)
   Genes: ERR1022474.contigs.RAST.CDS.2206

2. 1-deoxy-D-xylulose reductoisomerase, reversible, EC 1.1.1.267
   1-deoxy-D-xylulose 5-phosphate + H+ + NADPH <=> 2-C-methyl-D-erythritol 4-phosphate + NADP+  (cytosol)
   Genes: ERR1022474.contigs.RAST.CDS.583

3. 2-C-methyl-D-erythritol 4-phosphate cytidylyltransferase, EC 2.7.7.60
   2-C-methyl-D-erythritol 4-phosphate + CTP + H+ => 4-(cytidine 5-diphospho)-2-C-methyl-D-erythritol + Diphosphate  (cytosol)
   Genes: ERR1022474.contigs.RAST.CDS.211 or ERR1022474.contigs.RAST.CDS.645

4. 4-(cytidine 5-diphospho)-2-C-methyl-D-erythritol kinase, EC 2.7.1.148
   4-(cytidine 5-diphospho)-2-C-methyl-D-erythritol + ATP => 2-phospho-4-(cytidine 5-diphospho)-2-C-methyl-D-erythritol + ADP + H+  (cytosol)
   Genes: ERR1022474.contigs.RAST.CDS.1828

5. 2-C-methyl-D-erythritol 2,4-cyclodiphosphate synthase, EC 4.6.1.12
   2-phospho-4-(cytidine 5-diphospho)-2-C-methyl-D-erythritol => 2-C-methyl-D-erythritol 2,4-cyclodiphosphate + CMP  (cytosol)
   Genes: ERR1022474.contigs.RAST.CDS.2676

6. 2C-methyl-D-erythritol 2,4 cyclodiphosphate dehydratase, EC 1.17.7.1
   2-C-methyl-D-erythritol 2,4-cyclodiphosphate + NADH => 1-hydroxy-2-methyl-2-(E)-butenyl 4-diphosphate + H2O + NAD+  (cytosol)
   Genes: ERR1022474.contigs.RAST.CDS.581

7. 1-hydroxy-2-methyl-2-(E)-butenyl 4-diphosphate reductase (dmpp), EC 1.17.1.2
   1-hydroxy-2-methyl-2-(E)-butenyl 4-diphosphate + H+ + NADH => Dimethylallyl diphosphate + H2O + NAD+  (cytosol)
   Genes: ERR1022474.contigs.RAST.CDS.3247 or ERR1022474.contigs.RAST.CDS.3246

8. 4-hydroxy-3-methylbut-2-enyl diphosphate reductase (NADP), reversible, EC 1.17.1.2
   1-hydroxy-2-methyl-2-(E)-butenyl 4-diphosphate + H+ + NADPH <=> Dimethylallyl diphosphate + H2O + NADP+  (cytosol)
   Genes: ERR1022474.contigs.RAST.CDS.3247 or ERR1022474.contigs.RAST.CDS.3246

9. 1-hydroxy-2-methyl-2-(E)-butenyl 4-diphosphate reductase (ipdp), EC 1.17.1.2
   1-hydroxy-2-methyl-2-(E)-butenyl 4-diphosphate + H+ + NADH => H2O + Isopentenyl diphosphate + NAD+  (cytosol)
   Genes: ERR1022474.contigs.RAST.CDS.3246 or ERR1022474.contigs.RAST.CDS.3247

10. geranylgeranyltranstransferase, EC 2.5.1.81
   2-trans,6-trans,10-trans-geranylgeranyl diphosphate(3-) + Isopentenyl diphosphate => all-trans-Pentaprenyl diphosphate + Diphosphate  (cytosol)
   Genes: ERR1022474.contigs.RAST.CDS.4101 or ERR1022474.contigs.RAST.CDS.4102

11. trans-pentaprenyltranstransferase, EC 2.5.1.90
   Isopentenyl diphosphate + all-trans-Pentaprenyl diphosphate => all-trans-Hexaprenyl diphosphate + Diphosphate  (cytosol)
   Genes: ERR1022474.contigs.RAST.CDS.4101 or ERR1022474.contigs.RAST.CDS.4102

12. trans-hexaprenyltranstransferase, EC 2.5.1.30
   all-trans-Hexaprenyl diphosphate + Isopentenyl diphosphate => all-trans-Heptaprenyl diphosphate + Diphosphate  (cytosol)
   Genes: unknown gene and (ERR1022474.contigs.RAST.CDS.4102 or ERR1022474.contigs.RAST.CDS.4101)

13. all-trans-Heptaprenyltransferase, EC 2.5.1.90
   all-trans-Heptaprenyl diphosphate + Isopentenyl diphosphate => all-trans-Octaprenyl diphosphate + Diphosphate  (cytosol)

14. isopentenyl-diphosphateNAD(P)+ oxidoreductase, EC 1.17.1.2
   1-hydroxy-2-methyl-2-(E)-butenyl 4-diphosphate + H+ + NADPH => H2O + Isopentenyl diphosphate + NADP+  (cytosol)
   Genes: ERR1022474.contigs.RAST.CDS.3246 or ERR1022474.contigs.RAST.CDS.3247